RELA,NFKB1 Complex

Organism: Mus musculus

Subunits:
Transcription factor p65 (Rela, UniProt Q62025). NF-kappa-B is a pleiotropic transcription factor present in almost all cell types and is the endpoint of a series of signal transduction events that are initiated by a vast array of stimuli related to many biological processes such as inflammation, immunity, differentiation, cell growth, tumorigenesis and apoptosis. NF-kappa-B is a homo- or heterodimeric complex formed by the Rel-like domain-containing proteins RELA/p65, RELB, NFKB1/p105, NFKB1/p50, REL and NFKB2/p52 and the heterodimeric p65-p50 complex appears to be most abundant one. The dimers bind at kappa-B sites in the DNA of their target genes and the individual dimers have distinct preferences for different kappa-B sites that they can bind with distinguishable affinity and specificity. Different dimer combinations act as transcriptional activators or repressors, respectively. NF-kappa-B is controlled by various mechanisms of post-translational modification and subcellular compartmentalization as well as by interactions with other cofactors or corepressors. NF-kappa-B complexes are held in the cytoplasm in an inactive state complexed with members of the NF-kappa-B inhibitor (I-kappa-B) family. In a conventional activation pathway, I-kappa-B is phosphorylated by I-kappa-B kinases (IKKs) in response to different activators, subsequently degraded thus liberating the active NF-kappa-B complex which translocates to the nucleus. NF-kappa-B heterodimeric p65-p50 and p65-c-Rel complexes are transcriptional activators. The NF-kappa-B p65-p65 complex appears to be involved in invasin-mediated activation of IL-8 expression (By similarity). The inhibitory effect of I-kappa-B upon NF-kappa-B the cytoplasm is exerted primarily through the interaction with p65. p65 shows a weak DNA-binding site which could contribute directly to DNA binding in the NF-kappa-B complex. Associates with chromatin at the NF-kappa-B promoter region via association with DDX1. Essential for cytokine gene expression in T-cells (By similarity).
Nuclear factor NF-kappa-B p105 subunit (Nfkb1, UniProt Q8C712). NF-kappa-B is a pleiotropic transcription factor present in almost all cell types and is the endpoint of a series of signal transduction events that are initiated by a vast array of stimuli related to many biological processes such as inflammation, immunity, differentiation, cell growth, tumorigenesis and apoptosis. NF-kappa-B is a homo- or heterodimeric complex formed by the Rel-like domain-containing proteins RELA/p65, RELB, NFKB1/p105, NFKB1/p50, REL and NFKB2/p52 and the heterodimeric p65-p50 complex appears to be most abundant one. The dimers bind at kappa-B sites in the DNA of their target genes and the individual dimers have distinct preferences for different kappa-B sites that they can bind with distinguishable affinity and specificity. Different dimer combinations act as transcriptional activators or repressors, respectively. NF-kappa-B is controlled by various mechanisms of post-translational modification and subcellular compartmentalization as well as by interactions with other cofactors or corepressors. NF-kappa-B complexes are held in the cytoplasm in an inactive state complexed with members of the NF-kappa-B inhibitor (I-kappa-B) family. In a conventional activation pathway, I-kappa-B is phosphorylated by I-kappa-B kinases (IKKs) in response to different activators, subsequently degraded thus liberating the active NF-kappa-B complex which translocates to the nucleus. NF-kappa-B heterodimeric p65-p50 and RelB-p50 complexes are transcriptional activators. The NF-kappa-B p50-p50 homodimer is a transcriptional repressor, but can act as a transcriptional activator when associated with BCL3. NFKB1 appears to have dual functions such as cytoplasmic retention of attached NF-kappa-B proteins by p105 and generation of p50 by a cotranslational processing. The proteasome-mediated process ensures the production of both p50 and p105 and preserves their independent function, although processing of NFKB1/p105 also appears to occur post-translationally. p50 binds to the kappa-B consensus sequence 5'-GGRNNYYCC-3', located in the enhancer region of genes involved in immune response and acute phase reactions. Plays a role in the regulation of apoptosis. Isoform 5, isoform 6 and isoform 7 act as inhibitors of transactivation of p50 NF-kappa-B subunit, probably by sequestering it in the cytoplasm. Isoform 3 (p98) (but not p84 or p105) acts as a transactivator of NF-kappa-B-regulated gene expression. In a complex with MAP3K8, NFKB1/p105 represses MAP3K8-induced MAPK signaling; active MAP3K8 is released by proteasome-dependent degradation of NFKB1/p105.

Reactions it takes part in:
RELA,NFKB1 Complex => Nuclear factor NF-kappa-B p105 subunit + Transcription factor p65

Regulation:
NFKB1,NFKBIA,RELA,Ub Complex with Phosphate activates (+) RELA,NFKB1 Complex